MapMan bin: Cellular respiration > oxidative phosphorylation > NADH dehydrogenase complex > non-core modules > alpha subcomplex > component NDUFA13
Species: Aegilops tauschii
Database: MapMan bin assignment (PLAZA 5.0)
Identifier: 2.4.1.4.1.10
Parent bin: Cellular respiration > oxidative phosphorylation > NADH dehydrogenase complex > non-core modules > alpha subcomplex

Genes assigned to this bin (1):
- AET4Gv20657400
